L-threonine biosynthesis in Chryseobacterium soldanellicola

Class: Amino-acid biosynthesis. Proteins placed by automatic annotation (unreviewed entries).

Sub-pathway: L-threonine from L-aspartate
Step 1 of 5: aspartate kinase (EC 2.7.2.4). Genes: SAMN05421664_2210 (A0A1H1D0E3)
  L-aspartate + ATP = 4-phospho-L-aspartate + ADP [RHEA:23776]
Step 2 of 5: aspartate-semialdehyde dehydrogenase (EC 1.2.1.11). Genes: asd (SAMN05421664_1335, A0A1H1AAJ3)
  L-aspartate 4-semialdehyde + phosphate + NADP(+) = 4-phospho-L-aspartate + NADPH + H(+) [RHEA:24284]
Step 3 of 5: homoserine dehydrogenase (EC 1.1.1.3). Genes: SAMN05421664_1124 (A0A1H0ZWY6)
  L-homoserine + NAD(+) = L-aspartate 4-semialdehyde + NADH + H(+) [RHEA:15757]
  L-homoserine + NADP(+) = L-aspartate 4-semialdehyde + NADPH + H(+) [RHEA:15761]
